Vitamins and Cofactor Biosynthesis in Salinivibrio costicola subsp costicola ATCC 33508 LMG 11651
Subsystem of EMBL GEMs Salinivibrio costicola subsp costicola ATCC 33508 LMG 11651, a genome-scale metabolic model of Salinivibrio costicola subsp costicola ATCC 33508 LMG 11651. It holds 4 reactions and 2 genes.
The model file names no subsystems; reactions are grouped by the subsystem or pathway that their identifiers have in BiGG, VMH, KEGG or MetaCyc, so a group may be only a fragment of its pathway.

- CoA + H2O → 2 H+ + Pantetheine 4'-phosphate + Adenosine 3',5'-bisphosphate in the cytosol. Acyl Carrier Protein Synthase (EC 3.6.1.-), encoded by WP_081754630.1.
- 4-Amino-5-hydroxymethyl-2-methylpyrimidine + CTP → 4-Amino-2-methyl-5-phosphomethylpyrimidine + CDP + H+ in the cytosol. Hydroxymethylpyrimidine kinase (CTP), encoded by WP_081754573.1.
- 4-Amino-5-hydroxymethyl-2-methylpyrimidine + UTP → 4-Amino-2-methyl-5-phosphomethylpyrimidine + H+ + UDP in the cytosol. Hydroxymethylpyrimidine kinase (UTP), encoded by WP_081754573.1.
- 4-Amino-5-hydroxymethyl-2-methylpyrimidine + GTP → 4-Amino-2-methyl-5-phosphomethylpyrimidine + GDP + H+ in the cytosol. Hydroxymethylpyrimidine kinase (GTP), encoded by WP_081754573.1.

Genes: WP_081754630.1, WP_081754573.1